Menaquinone biosynthesis in Lactobacillus pasteurii DSM 23907 = CRBIP 24.76

Class: Quinol/quinone metabolism. Proteins placed by automatic annotation (unreviewed entries).

Other members. Genes: BN53_08380 (I7J138), BN53_08845 (I7LCU8)
